Pathway: Cationic antimicrobial peptide (CAMP) resistance - Rhizobium grahamii
KEGG pathway rgr01503
Organism: Rhizobium grahamii (Prokaryotes > Bacteria > Alphaproteobacteria > Rhizobium)
Derived from the reference map by orthology, which does not show that the pathway is active here.
Class: Human Diseases > Drug resistance: antimicrobial

[Interactions and regulation (reference wiring, genes placed by orthology)]
- FZ934_09090 [acrA] group (FZ934_09090 [acrA], FZ934_11355 [acrA], FZ934_12600 [acrA], FZ934_21945 [acrA], FZ934_27255 [acrA]) binds FZ934_09085 [acrB] group (FZ934_09085 [acrB], FZ934_11360 [acrB], FZ934_12605 [acrB], FZ934_21950 [acrB], FZ934_24545 [acrB], FZ934_25085 [acrB], FZ934_27260 [acrB]).
- lpxA activates KDO2-lipid A.

[Genes]
- FZ934_08735: phosphoethanolamine transferase [K03760; EC 2.7.8.43]
- FZ934_23585: phosphoethanolamine--lipid
- FZ934_04385: N-acetylmuramoyl-L-alanine amidase [K01448; EC 3.5.1.28]
- FZ934_01115: L,D-transpeptidase [K19236]
- FZ934_01120: L,D-transpeptidase [K19236]
- FZ934_02485: L,D-transpeptidase [K19236]
- FZ934_02490: L,D-transpeptidase [K19236]
- FZ934_05750: L,D-transpeptidase [K19236]
- FZ934_16640: L,D-transpeptidase [K19236]
- FZ934_03150: Do family serine endopeptidase [K04771; EC 3.4.21.107]
- FZ934_09005: Do family serine endopeptidase [K04771; EC 3.4.21.107]
- FZ934_25715: DegQ family serine endoprotease [K04771; EC 3.4.21.107]
- FZ934_26185: DegQ family serine endoprotease [K04771; EC 3.4.21.107]
- FZ934_09090: efflux RND transporter periplasmic adaptor subunit [K03585]
- FZ934_11355: efflux RND transporter periplasmic adaptor subunit [K03585]
- FZ934_12600: efflux RND transporter periplasmic adaptor subunit [K03585]
- FZ934_21945: efflux RND transporter periplasmic adaptor subunit [K03585]
- FZ934_27255: efflux RND transporter periplasmic adaptor subunit [K03585]
- FZ934_09085: efflux RND transporter permease subunit [K18138]
- FZ934_11360: efflux RND transporter permease subunit [K18138]
- FZ934_12605: efflux RND transporter permease subunit [K18138]
- FZ934_21950: multidrug efflux RND transporter permease subunit [K18138]
- FZ934_24545: multidrug efflux RND transporter permease subunit [K18138]
- FZ934_25085: hypothetical protein [K18138]
- FZ934_27260: efflux RND transporter permease subunit [K18138]
- lpxA (FZ934_06025): acyl-ACP--UDP-N-acetylglucosamine O-acyltransferase [K00677; EC 2.3.1.129]
- mprF (FZ934_12970): bifunctional lysylphosphatidylglycerol flippase/synthetase MprF [K14205; EC 2.3.2.3]
